Pathway: C5-Branched dibasic acid metabolism - Aphanizomenon flos-aquae
KEGG pathway aflo00660
Organism: Aphanizomenon flos-aquae (Prokaryotes > Bacteria > Cyanobacteriota > Aphanizomenon)
The steps and any description are KEGG's general ones. This genome's genes are matched to them by orthology.
Only part of this genome's gene assignments is listed here.
Class: Metabolism > Carbohydrate metabolism

Isoleucine biosynthesis, pyruvate => 2-oxobutanoate (module M00535, partly present)
1) Pyruvate => (R)-2-Methylmalate. Reaction R07399.
2) (R)-2-Methylmalate <=> 2-Methylmaleate. (R)-2-Methylmalate <=> 2-Methylmaleate + H2O (R03896, EC 4.2.1.35). Catalysed by 3-isopropylmalate/(R)-2-methylmalate dehydratase large subunit: leuC (HEQ12_19730); 3-isopropylmalate/(R)-2-methylmalate dehydratase small subunit: HEQ12_19740.
3) 2-Methylmaleate <=> D-erythro-3-Methylmalate. 2-Methylmaleate + H2O <=> D-erythro-3-Methylmalate (R03898, EC 4.2.1.35). Catalysed by 3-isopropylmalate/(R)-2-methylmalate dehydratase large subunit: leuC; 3-isopropylmalate/(R)-2-methylmalate dehydratase small subunit: HEQ12_19740.
4) D-erythro-3-Methylmalate <=> 2-Oxobutanoate. 2-Oxobutanoate + CO2 + NADH + H+ <=> D-erythro-3-Methylmalate + NAD+ (R00994, EC 1.1.1.85). Catalysed by 3-isopropylmalate dehydrogenase: leuB (HEQ12_17010).

Further reactions
* Pyruvate => (S)-2-Acetolactate. (S)-2-Acetolactate + CO2 <=> 2 Pyruvate (R00226, EC 2.2.1.6). Catalysed by acetolactate synthase I/II/III large subunit: ilvB (HEQ12_01125), HEQ12_01655, HEQ12_08495; acetolactate synthase I/III small subunit: ilvN (HEQ12_09020).
* Itaconate <=> Itaconyl-CoA. ATP + Itaconate + CoA <=> ADP + Orthophosphate + Itaconyl-CoA (R02404, EC 6.2.1.5). Catalysed by succinyl-CoA synthetase alpha subunit: HEQ12_06350; succinyl-CoA synthetase beta subunit: HEQ12_06355.
